Oxalate degradation in Pandoraea captiosa

Class: Metabolic intermediate degradation. Proteins placed by automatic annotation (unreviewed entries).

Sub-pathway: CO(2) and formate from oxalate
Step 1 of 2: formyl-CoA transferase (EC 2.8.3.16). Genes: frc (PCA31118_05004, A0A5E5AR93), frc (PCA31118_05006, A0A5E5ASI9)
  formyl-CoA + oxalate = oxalyl-CoA + formate [RHEA:16545]
